Phosphatidylinositol phosphate biosynthesis in Sanguibacter gelidistatuariae

Class: Phospholipid metabolism. Proteins placed by automatic annotation (unreviewed entries).

Member. Genes: SAMN05216410_1440 (A0A1G6JXC8)
  1,2-di-(9Z-octadecenoyl)-sn-glycero-3-cytidine-5'-diphosphate + 1D-myo-inositol 3-phosphate = 1,2-di-(9Z-octadecenoyl)-sn-glycero-3-phospho-(1D-myo-inositol-3-phosphate) + CMP + H(+) [RHEA:61216]
  a CDP-1,2-diacyl-sn-glycerol + 1D-myo-inositol 3-phosphate = a 1,2-diacyl-sn-glycero-3-phospho-(1D-myo-inositol-3-phosphate) + CMP + H(+) [RHEA:60504]
